Pathway: Tyrosine metabolism - Stieleria neptunia
KEGG pathway snep00350
Organism: Stieleria neptunia (Prokaryotes > Bacteria > Planctomycetota > Stieleria)
Projected from a reference pathway through KEGG orthologs, so not all of it need apply to this organism.
Class: Metabolism > Amino acid metabolism

Reactions
* L-Tyrosine <=> 3-(4-Hydroxyphenyl)pyruvate. L-Tyrosine + 2-Oxoglutarate <=> 3-(4-Hydroxyphenyl)pyruvate + L-Glutamate (R00734, EC 2.6.1.57, 2.6.1.9). Catalysed by histidinol-phosphate aminotransferase: hisC (Enr13x_68130); aromatic-amino-acid transaminase: aspC_3 (Enr13x_78130).
* 2,4-Dihydroxyhept-2-enedioate => Succinate semialdehyde. Succinate semialdehyde + Pyruvate <=> 2,4-Dihydroxyhept-2-enedioate (R01647, EC 4.1.2.52). Catalysed by 4-hydroxy-2-oxoheptanedioate aldolase: garL (Enr13x_06820), rhmA (Enr13x_26430).
* Succinate semialdehyde => Succinate. Succinate semialdehyde + NAD+ + H2O <=> Succinate + NADH + H+ (R00713, EC 1.2.1.16). Catalysed by succinate-semialdehyde dehydrogenase / glutarate-semialdehyde dehydrogenase: gabD1 (Enr13x_16280).
* Succinate semialdehyde => Succinate. Succinate semialdehyde + NADP+ + H2O <=> Succinate + NADPH + H+ (R00714, EC 1.2.1.16, 1.2.1.79). Catalysed by succinate-semialdehyde dehydrogenase / glutarate-semialdehyde dehydrogenase: gabD1.
